Terpenoid backbone biosynthesis in Naumovozyma castellii
Subsystem of ecModel_batch_curated (Yeast-Species-GEMs, ec_Naumovozyma_castellii_GEM), a genome-scale metabolic model of Naumovozyma castellii. It holds 84 reactions and 14 genes.

- isopentenyl diphosphate + pentaprenyl diphosphate -> diphosphate + hexaprenyl diphosphate in the mitochondrion. trans-pentaprenyltranstransferase (EC 2.5.1.-), encoded by G0VK31_NAUCC.
- 2 acetyl-CoA -> acetoacetyl-CoA + CoA in the cytoplasm. acetyl-CoA C-acetyltransferase (EC 2.3.1.9), encoded by G0VCN0_NAUCC.
- acetoacetyl-CoA + CoA -> 2 acetyl-CoA in the cytoplasm. acetyl-CoA C-acetyltransferase (reversible) (EC 2.3.1.9), encoded by G0VCN0_NAUCC.
- acetoacetyl-CoA + acetyl-CoA + H2O + 0.0041646 prot_G0VBZ8 -> 3-hydroxy-3-methylglutaryl-CoA + CoA + H+ in the cytoplasm. hydroxymethylglutaryl CoA synthase (No1), encoded by G0VBZ8_NAUCC.
- 3-hydroxy-3-methylglutaryl-CoA + 2 H+ + 2 NADPH + 0.0012077 prot_G0V6T0 -> (R)-mevalonate + CoA + 2 NADP(+) in the cytoplasm. hydroxymethylglutaryl CoA reductase (No1), encoded by G0V6T0_NAUCC.
- (R)-mevalonate + ATP + 1.2684e-05 prot_G0VC91 -> (R)-5-phosphomevalonic acid + ADP + H+ in the cytoplasm. mevalonate kinase (atp) (No1), encoded by G0VC91_NAUCC.
- (R)-5-phosphomevalonic acid + ATP + 2.7233e-05 prot_G0VC81 -> (R)-5-diphosphomevalonic acid + ADP in the cytoplasm. phosphomevalonate kinase (No1), encoded by G0VC81_NAUCC.
- (R)-5-diphosphomevalonic acid + ATP + 5.6689e-05 prot_G0V6L3 -> ADP + CO2 + isopentenyl diphosphate + phosphate in the cytoplasm. mevalonate pyrophoshate decarboxylase (No1), encoded by G0V6L3_NAUCC.
- isopentenyl diphosphate + prenyl diphosphate(3-) -> diphosphate + geranyl diphosphate in the cytoplasm. dimethylallyltranstransferase (EC 2.5.1.1, 2.5.1.10), encoded by G0VAP1_NAUCC.
- geranyl diphosphate + isopentenyl diphosphate -> farnesyl diphosphate + diphosphate in the cytoplasm. geranyltranstransferase (EC 2.5.1.1, 2.5.1.10), encoded by G0VAP1_NAUCC.
- farnesyl diphosphate + isopentenyl diphosphate -> geranylgeranyl diphosphate + diphosphate in the cytoplasm. farnesyltranstransferase (EC 2.5.1.-, 2.5.1.1, 2.5.1.10, 2.5.1.29), encoded by G0VCJ4_NAUCC.
- isopentenyl diphosphate -> prenyl diphosphate(3-) in the cytoplasm. isopentenyl-diphosphate D-isomerase (EC 5.3.3.2), encoded by G0VCF4_NAUCC.
- prenyl diphosphate(3-) -> isopentenyl diphosphate in the cytoplasm. isopentenyl-diphosphate D-isomerase (reversible) (EC 5.3.3.2), encoded by G0VCF4_NAUCC.
- (R)-mevalonate + CTP + 1.2684e-05 prot_G0VC91 -> (R)-5-phosphomevalonic acid + CDP + H+ in the cytoplasm. mevalonate kinase (ctp) (No1), encoded by G0VC91_NAUCC.
- (R)-mevalonate + GTP + 1.2684e-05 prot_G0VC91 -> (R)-5-phosphomevalonic acid + GDP + H+ in the cytoplasm. mevalonate kinase (gtp) (No1), encoded by G0VC91_NAUCC.
- (R)-mevalonate + UTP + 1.2684e-05 prot_G0VC91 -> (R)-5-phosphomevalonic acid + H+ + UDP in the cytoplasm. mevalonate kinase (UTP) (No1), encoded by G0VC91_NAUCC.
- 2 acetyl-CoA -> acetoacetyl-CoA + CoA in the mitochondrion. acetyl-CoA C-acetyltransferase (EC 2.3.1.9), encoded by G0VCN0_NAUCC.
- acetoacetyl-CoA + CoA -> 2 acetyl-CoA in the mitochondrion. acetyl-CoA C-acetyltransferase (reversible) (EC 2.3.1.9), encoded by G0VCN0_NAUCC.
- acetoacetyl-CoA [mitochondrion] + acetyl-CoA [mitochondrion] + H2O [mitochondrion] + 0.0041646 prot_G0VBZ8 [cytoplasm] -> 3-hydroxy-3-methylglutaryl-CoA [mitochondrion] + CoA [mitochondrion] + H+ [mitochondrion]. hydroxymethylglutaryl CoA synthase (No1), encoded by G0VBZ8_NAUCC.
- 4-hydroxybenzoate + nonaprenyl diphosphate -> diphosphate + 2 H+ + nonaprenyl 4-hydroxybenzoate in the cytoplasm. CAAX farnesyltransferase (EC 2.5.1.58), encoded by G0V9Q0_NAUCC and G0VJH8_NAUCC.
- diphosphate + 2 H+ + nonaprenyl 4-hydroxybenzoate -> 4-hydroxybenzoate + nonaprenyl diphosphate in the cytoplasm. CAAX farnesyltransferase (reversible) (EC 2.5.1.58), encoded by G0V9Q0_NAUCC and G0VJH8_NAUCC.
- farnesyl diphosphate + isopentenyl diphosphate -> pmet_r_0281 in the lipid particle. cis-prenyltransferase step 01 (arm), encoded by G0VFE2_NAUCC or G0VGK7_NAUCC.
- pmet_r_0281 [lipid particle] + 8.4175e-05 prot_G0VFE2 [cytoplasm] -> diphosphate [lipid particle] + geranylgeranyl diphosphate [lipid particle]. cis-prenyltransferase step 01 (No1), encoded by G0VFE2_NAUCC.
- geranylgeranyl diphosphate + isopentenyl diphosphate -> pmet_r_0282 in the lipid particle. cis-prenyltransferase step 02 (arm), encoded by G0VFE2_NAUCC or G0VGK7_NAUCC.
- 0.00081699 prot_G0VFE2 [cytoplasm] + pmet_r_0282 [lipid particle] -> diphosphate [lipid particle] + pentaprenyl diphosphate [lipid particle]. cis-prenyltransferase step 02 (No1), encoded by G0VFE2_NAUCC.
- isopentenyl diphosphate + pentaprenyl diphosphate -> pmet_r_0283 in the lipid particle. cis-prenyltransferase step 03 (arm), encoded by G0VFE2_NAUCC or G0VGK7_NAUCC.
- 0.0075075 prot_G0VFE2 [cytoplasm] + pmet_r_0283 [lipid particle] -> diphosphate [lipid particle] + hexaprenyl diphosphate [lipid particle]. cis-prenyltransferase step 03 (No1), encoded by G0VFE2_NAUCC.
- hexaprenyl diphosphate + isopentenyl diphosphate -> pmet_r_0284 in the lipid particle. cis-prenyltransferase step 04 (arm), encoded by G0VFE2_NAUCC or G0VGK7_NAUCC.
- 0.0075075 prot_G0VFE2 [cytoplasm] + pmet_r_0284 [lipid particle] -> diphosphate [lipid particle] + heptaprenyl diphosphate [lipid particle]. cis-prenyltransferase step 04 (No1), encoded by G0VFE2_NAUCC.
- heptaprenyl diphosphate + isopentenyl diphosphate -> pmet_r_0285 in the lipid particle. cis-prenyltransferase step 05 (arm), encoded by G0VFE2_NAUCC or G0VGK7_NAUCC.
- 0.0075075 prot_G0VFE2 [cytoplasm] + pmet_r_0285 [lipid particle] -> diphosphate [lipid particle] + octaprenyl diphosphate [lipid particle]. cis-prenyltransferase step 05 (No1), encoded by G0VFE2_NAUCC.
- isopentenyl diphosphate + octaprenyl diphosphate -> pmet_r_0286 in the lipid particle. cis-prenyltransferase step 06 (arm), encoded by G0VFE2_NAUCC or G0VGK7_NAUCC.
- 0.0075075 prot_G0VFE2 [cytoplasm] + pmet_r_0286 [lipid particle] -> diphosphate [lipid particle] + nonaprenyl diphosphate [lipid particle]. cis-prenyltransferase step 06 (No1), encoded by G0VFE2_NAUCC.
- isopentenyl diphosphate + nonaprenyl diphosphate -> pmet_r_0287 in the lipid particle. cis-prenyltransferase step 07 (arm), encoded by G0VFE2_NAUCC or G0VGK7_NAUCC.
- 0.0075075 prot_G0VFE2 [cytoplasm] + pmet_r_0287 [lipid particle] -> decaprenyl diphosphate [lipid particle] + diphosphate [lipid particle]. cis-prenyltransferase step 07 (No1), encoded by G0VFE2_NAUCC.
- decaprenyl diphosphate + isopentenyl diphosphate -> pmet_r_0288 in the lipid particle. cis-prenyltransferase step 08 (arm), encoded by G0VFE2_NAUCC or G0VGK7_NAUCC.
- 0.0075075 prot_G0VFE2 [cytoplasm] + pmet_r_0288 [lipid particle] -> diphosphate [lipid particle] + undecaprenyl diphosphate [lipid particle]. cis-prenyltransferase step 08 (No1), encoded by G0VFE2_NAUCC.
- isopentenyl diphosphate + undecaprenyl diphosphate -> pmet_r_0289 in the lipid particle. cis-prenyltransferase step 09 (arm), encoded by G0VFE2_NAUCC or G0VGK7_NAUCC.
- 0.0075075 prot_G0VFE2 [cytoplasm] + pmet_r_0289 [lipid particle] -> diphosphate [lipid particle] + dodecaprenyl diphosphate [lipid particle]. cis-prenyltransferase step 09 (No1), encoded by G0VFE2_NAUCC.
- dodecaprenyl diphosphate + isopentenyl diphosphate -> pmet_r_0290 in the lipid particle. cis-prenyltransferase step 10 (arm), encoded by G0VFE2_NAUCC or G0VGK7_NAUCC.
- 0.0075075 prot_G0VFE2 [cytoplasm] + pmet_r_0290 [lipid particle] -> diphosphate [lipid particle] + tridecaprenyl diphosphate [lipid particle]. cis-prenyltransferase step 10 (No1), encoded by G0VFE2_NAUCC.
- isopentenyl diphosphate + tridecaprenyl diphosphate -> pmet_r_0291 in the lipid particle. cis-prenyltransferase step 11 (arm), encoded by G0VFE2_NAUCC or G0VGK7_NAUCC.
- 0.0075075 prot_G0VFE2 [cytoplasm] + pmet_r_0291 [lipid particle] -> diphosphate [lipid particle] + tetradecaprenyl diphosphate [lipid particle]. cis-prenyltransferase step 11 (No1), encoded by G0VFE2_NAUCC.
- isopentenyl diphosphate + tetradecaprenyl diphosphate -> pmet_r_0292 in the lipid particle. cis-prenyltransferase step 12 (arm), encoded by G0VFE2_NAUCC or G0VGK7_NAUCC.
- 0.0075075 prot_G0VFE2 [cytoplasm] + pmet_r_0292 [lipid particle] -> diphosphate [lipid particle] + pentadecaprenyl diphosphate [lipid particle]. cis-prenyltransferase step 12 (No1), encoded by G0VFE2_NAUCC.
- isopentenyl diphosphate + pentadecaprenyl diphosphate -> pmet_r_0293 in the lipid particle. cis-prenyltransferase step 13 (arm), encoded by G0VFE2_NAUCC or G0VGK7_NAUCC.
- 0.0075075 prot_G0VFE2 [cytoplasm] + pmet_r_0293 [lipid particle] -> diphosphate [lipid particle] + hexadecaprenyl diphosphate [lipid particle]. cis-prenyltransferase step 13 (No1), encoded by G0VFE2_NAUCC.
- hexadecaprenyl diphosphate + isopentenyl diphosphate -> pmet_r_0294 in the lipid particle. cis-prenyltransferase step 14 (arm), encoded by G0VFE2_NAUCC or G0VGK7_NAUCC.
- 0.0075075 prot_G0VFE2 [cytoplasm] + pmet_r_0294 [lipid particle] -> diphosphate [lipid particle] + heptadecaprenyl diphosphate [lipid particle]. cis-prenyltransferase step 14 (No1), encoded by G0VFE2_NAUCC.
- heptadecaprenyl diphosphate + isopentenyl diphosphate -> pmet_r_0295 in the lipid particle. cis-prenyltransferase step 15 (arm), encoded by G0VFE2_NAUCC or G0VGK7_NAUCC.
- 0.0075075 prot_G0VFE2 [cytoplasm] + pmet_r_0295 [lipid particle] -> diphosphate [lipid particle] + octadecaprenyl diphosphate [lipid particle]. cis-prenyltransferase step 15 (No1), encoded by G0VFE2_NAUCC.
- isopentenyl diphosphate + octadecaprenyl diphosphate -> pmet_r_0296 in the lipid particle. cis-prenyltransferase step 16 (arm), encoded by G0VFE2_NAUCC or G0VGK7_NAUCC.
- 0.0075075 prot_G0VFE2 [cytoplasm] + pmet_r_0296 [lipid particle] -> diphosphate [lipid particle] + nonadecaprenyl diphosphate [lipid particle]. cis-prenyltransferase step 16 (No1), encoded by G0VFE2_NAUCC.
- isopentenyl diphosphate + nonadecaprenyl diphosphate -> pmet_r_0297 in the lipid particle. cis-prenyltransferase step 17 (arm), encoded by G0VFE2_NAUCC or G0VGK7_NAUCC.
- 0.0075075 prot_G0VFE2 [cytoplasm] + pmet_r_0297 [lipid particle] -> diphosphate [lipid particle] + icosaprenyl diphosphate [lipid particle]. cis-prenyltransferase step 17 (No1), encoded by G0VFE2_NAUCC.
- icosaprenyl diphosphate + isopentenyl diphosphate -> pmet_r_0298 in the lipid particle. cis-prenyltransferase step 18 (arm), encoded by G0VFE2_NAUCC or G0VGK7_NAUCC.
- 0.0075075 prot_G0VFE2 [cytoplasm] + pmet_r_0298 [lipid particle] -> diphosphate [lipid particle] + henicosaprenyl diphosphate [lipid particle]. cis-prenyltransferase step 18 (No1), encoded by G0VFE2_NAUCC.
- henicosaprenyl diphosphate + isopentenyl diphosphate -> pmet_r_0299 in the lipid particle. cis-prenyltransferase step 19 (arm), encoded by G0VFE2_NAUCC or G0VGK7_NAUCC.
- 0.0075075 prot_G0VFE2 [cytoplasm] + pmet_r_0299 [lipid particle] -> diphosphate [lipid particle] + docosaprenyl diphosphate [lipid particle]. cis-prenyltransferase step 19 (No1), encoded by G0VFE2_NAUCC.
- 0.0075075 prot_G0VGK7 [cytoplasm] + pmet_r_0299 [lipid particle] -> diphosphate [lipid particle] + docosaprenyl diphosphate [lipid particle]. cis-prenyltransferase step 19 (No2), encoded by G0VGK7_NAUCC.
- 0.0075075 prot_G0VGK7 [cytoplasm] + pmet_r_0298 [lipid particle] -> diphosphate [lipid particle] + henicosaprenyl diphosphate [lipid particle]. cis-prenyltransferase step 18 (No2), encoded by G0VGK7_NAUCC.
- 0.0075075 prot_G0VGK7 [cytoplasm] + pmet_r_0297 [lipid particle] -> diphosphate [lipid particle] + icosaprenyl diphosphate [lipid particle]. cis-prenyltransferase step 17 (No2), encoded by G0VGK7_NAUCC.
- 0.0075075 prot_G0VGK7 [cytoplasm] + pmet_r_0296 [lipid particle] -> diphosphate [lipid particle] + nonadecaprenyl diphosphate [lipid particle]. cis-prenyltransferase step 16 (No2), encoded by G0VGK7_NAUCC.
- diphosphate + octadecaprenyl diphosphate -> pmet_r_0295_REV in the lipid particle. cis-prenyltransferase step 15 (reversible) (arm), encoded by G0VFE2_NAUCC or G0VGK7_NAUCC.
- 8.4175e-05 prot_G0VFE2 [cytoplasm] + pmet_r_0295_REV [lipid particle] -> heptadecaprenyl diphosphate [lipid particle] + isopentenyl diphosphate [lipid particle]. cis-prenyltransferase step 15 (reversible) (No1), encoded by G0VFE2_NAUCC.
- diphosphate + heptadecaprenyl diphosphate -> pmet_r_0294_REV in the lipid particle. cis-prenyltransferase step 14 (reversible) (arm), encoded by G0VFE2_NAUCC or G0VGK7_NAUCC.
- 8.4175e-05 prot_G0VFE2 [cytoplasm] + pmet_r_0294_REV [lipid particle] -> hexadecaprenyl diphosphate [lipid particle] + isopentenyl diphosphate [lipid particle]. cis-prenyltransferase step 14 (reversible) (No1), encoded by G0VFE2_NAUCC.
- 8.4175e-05 prot_G0VGK7 [cytoplasm] + pmet_r_0294_REV [lipid particle] -> hexadecaprenyl diphosphate [lipid particle] + isopentenyl diphosphate [lipid particle]. cis-prenyltransferase step 14 (reversible) (No2), encoded by G0VGK7_NAUCC.
- 8.4175e-05 prot_G0VGK7 [cytoplasm] + pmet_r_0295_REV [lipid particle] -> heptadecaprenyl diphosphate [lipid particle] + isopentenyl diphosphate [lipid particle]. cis-prenyltransferase step 15 (reversible) (No2), encoded by G0VGK7_NAUCC.
- 0.0075075 prot_G0VGK7 [cytoplasm] + pmet_r_0295 [lipid particle] -> diphosphate [lipid particle] + octadecaprenyl diphosphate [lipid particle]. cis-prenyltransferase step 15 (No2), encoded by G0VGK7_NAUCC.
- 0.0075075 prot_G0VGK7 [cytoplasm] + pmet_r_0294 [lipid particle] -> diphosphate [lipid particle] + heptadecaprenyl diphosphate [lipid particle]. cis-prenyltransferase step 14 (No2), encoded by G0VGK7_NAUCC.
- 0.0075075 prot_G0VGK7 [cytoplasm] + pmet_r_0293 [lipid particle] -> diphosphate [lipid particle] + hexadecaprenyl diphosphate [lipid particle]. cis-prenyltransferase step 13 (No2), encoded by G0VGK7_NAUCC.
- 0.0075075 prot_G0VGK7 [cytoplasm] + pmet_r_0292 [lipid particle] -> diphosphate [lipid particle] + pentadecaprenyl diphosphate [lipid particle]. cis-prenyltransferase step 12 (No2), encoded by G0VGK7_NAUCC.
- 0.0075075 prot_G0VGK7 [cytoplasm] + pmet_r_0291 [lipid particle] -> diphosphate [lipid particle] + tetradecaprenyl diphosphate [lipid particle]. cis-prenyltransferase step 11 (No2), encoded by G0VGK7_NAUCC.
- 0.0075075 prot_G0VGK7 [cytoplasm] + pmet_r_0290 [lipid particle] -> diphosphate [lipid particle] + tridecaprenyl diphosphate [lipid particle]. cis-prenyltransferase step 10 (No2), encoded by G0VGK7_NAUCC.
- 0.0075075 prot_G0VGK7 [cytoplasm] + pmet_r_0289 [lipid particle] -> diphosphate [lipid particle] + dodecaprenyl diphosphate [lipid particle]. cis-prenyltransferase step 09 (No2), encoded by G0VGK7_NAUCC.
- 0.0075075 prot_G0VGK7 [cytoplasm] + pmet_r_0288 [lipid particle] -> diphosphate [lipid particle] + undecaprenyl diphosphate [lipid particle]. cis-prenyltransferase step 08 (No2), encoded by G0VGK7_NAUCC.
- 0.0075075 prot_G0VGK7 [cytoplasm] + pmet_r_0287 [lipid particle] -> decaprenyl diphosphate [lipid particle] + diphosphate [lipid particle]. cis-prenyltransferase step 07 (No2), encoded by G0VGK7_NAUCC.
- 0.0075075 prot_G0VGK7 [cytoplasm] + pmet_r_0286 [lipid particle] -> diphosphate [lipid particle] + nonaprenyl diphosphate [lipid particle]. cis-prenyltransferase step 06 (No2), encoded by G0VGK7_NAUCC.
- 0.0075075 prot_G0VGK7 [cytoplasm] + pmet_r_0285 [lipid particle] -> diphosphate [lipid particle] + octaprenyl diphosphate [lipid particle]. cis-prenyltransferase step 05 (No2), encoded by G0VGK7_NAUCC.
- 0.0075075 prot_G0VGK7 [cytoplasm] + pmet_r_0284 [lipid particle] -> diphosphate [lipid particle] + heptaprenyl diphosphate [lipid particle]. cis-prenyltransferase step 04 (No2), encoded by G0VGK7_NAUCC.
- 0.0075075 prot_G0VGK7 [cytoplasm] + pmet_r_0283 [lipid particle] -> diphosphate [lipid particle] + hexaprenyl diphosphate [lipid particle]. cis-prenyltransferase step 03 (No2), encoded by G0VGK7_NAUCC.
- 0.00081699 prot_G0VGK7 [cytoplasm] + pmet_r_0282 [lipid particle] -> diphosphate [lipid particle] + pentaprenyl diphosphate [lipid particle]. cis-prenyltransferase step 02 (No2), encoded by G0VGK7_NAUCC.
- pmet_r_0281 [lipid particle] + 8.4175e-05 prot_G0VGK7 [cytoplasm] -> diphosphate [lipid particle] + geranylgeranyl diphosphate [lipid particle]. cis-prenyltransferase step 01 (No2), encoded by G0VGK7_NAUCC.

Genes: G0VCN0_NAUCC, G0V9Q0_NAUCC, G0VJH8_NAUCC, G0VAP1_NAUCC, G0VCJ4_NAUCC, G0VCF4_NAUCC, G0VK31_NAUCC, G0VFE2_NAUCC, G0VGK7_NAUCC, G0V6T0_NAUCC, G0VBZ8_NAUCC, G0VC91_NAUCC, G0V6L3_NAUCC, G0VC81_NAUCC